D-alanine biosynthesis in Vulgatibacter incomptus

Class: Amino-acid biosynthesis. Proteins placed by automatic annotation (unreviewed entries).

Sub-pathway: D-alanine from L-alanine
Step 1 of 1: alanine racemase (EC 5.1.1.1). Genes: AKJ08_1677 (A0A0K1PCP8)
  L-alanine = D-alanine [RHEA:20249]
